L-valine degradation in Rhodosalinus halophilus

Class: Amino-acid degradation. Proteins placed by automatic annotation (unreviewed entries).

Member: 3-hydroxyisobutyrate dehydrogenase (EC 1.1.1.31). Genes: mmsB (DRV85_10825, A0A365U8H6)
  3-hydroxy-2-methylpropanoate + NAD(+) = 2-methyl-3-oxopropanoate + NADH + H(+) [RHEA:17681]
